L-arginine degradation via ADI pathway in Eremococcus coleocola ACS-139-V-Col8

Class: Amino-acid degradation. Proteins placed by automatic annotation (unreviewed entries).

Sub-pathway: carbamoyl phosphate from L-arginine
Step 1 of 2: arginine deiminase (EC 3.5.3.6). Genes: arcA (HMPREF9257_0297, E4KMJ8)
  L-arginine + H2O = L-citrulline + NH4(+) [RHEA:19597]
